# Amino sugar and nucleotide sugar metabolism - Sinorhizobium medicae
KEGG pathway smd00520
Organism: Sinorhizobium medicae (Prokaryotes > Bacteria > Alphaproteobacteria > Sinorhizobium)
Genes are placed on KEGG's reference pathway by orthology. The organism may not use every step.
Class: Metabolism > Glycan biosynthesis and metabolism

## UDP-MurNAc biosynthesis, Fru-6P => UDP-MurNAc (module M00995, complete in this genome)
1) D-Fructose 6-phosphate => D-Glucosamine 6-phosphate. L-Glutamine + D-Fructose 6-phosphate <=> L-Glutamate + D-Glucosamine 6-phosphate (R00768, EC 2.6.1.16). Catalysed by glutamine---fructose-6-phosphate transaminase (isomerizing): Smed_6177, Smed_1404, Smed_3409.
2) D-Glucosamine 6-phosphate <=> alpha-D-Glucosamine 1-phosphate. alpha-D-Glucosamine 1-phosphate <=> D-Glucosamine 6-phosphate (R02060, EC 5.4.2.10). Catalysed by phosphoglucosamine mutase: Smed_2622.
3) alpha-D-Glucosamine 1-phosphate => N-Acetyl-alpha-D-glucosamine 1-phosphate. Acetyl-CoA + alpha-D-Glucosamine 1-phosphate <=> CoA + N-Acetyl-alpha-D-glucosamine 1-phosphate (R05332, EC 2.3.1.157). Catalysed by bifunctional UDP-N-acetylglucosamine pyrophosphorylase / glucosamine-1-phosphate N-acetyltransferase: Smed_1405.
4) N-Acetyl-alpha-D-glucosamine 1-phosphate => UDP-N-acetyl-alpha-D-glucosamine. UTP + N-Acetyl-alpha-D-glucosamine 1-phosphate <=> Diphosphate + UDP-N-acetyl-alpha-D-glucosamine (R00416, EC 2.7.7.23). Catalysed by bifunctional UDP-N-acetylglucosamine pyrophosphorylase / glucosamine-1-phosphate N-acetyltransferase: Smed_1405.
5) UDP-N-acetyl-alpha-D-glucosamine => UDP-N-acetyl-3-(1-carboxyvinyl)-D-glucosamine. Phosphoenolpyruvate + UDP-N-acetyl-alpha-D-glucosamine <=> UDP-N-acetyl-3-(1-carboxyvinyl)-D-glucosamine + Orthophosphate (R00660, EC 2.5.1.7). Catalysed by UDP-N-acetylglucosamine 1-carboxyvinyltransferase: Smed_0206.
6) UDP-N-acetyl-3-(1-carboxyvinyl)-D-glucosamine => UDP-N-acetylmuramate. UDP-N-acetylmuramate + NAD+ <=> UDP-N-acetyl-3-(1-carboxyvinyl)-D-glucosamine + NADH + H+ (R03191, EC 1.3.1.98). Catalysed by UDP-N-acetylmuramate dehydrogenase: Smed_2080. Alternatively: UDP-N-acetylmuramate + NADP+ <=> UDP-N-acetyl-3-(1-carboxyvinyl)-D-glucosamine + NADPH + H+ (R03192, EC 1.3.1.98). Catalysed by UDP-N-acetylmuramate dehydrogenase: Smed_2080.

## UDP-Glc biosynthesis, Glc => UDP-Glc (module M00549, complete in this genome)
1) alpha-D-Glucose => alpha-D-Glucose 6-phosphate. ATP + alpha-D-Glucose <=> ADP + alpha-D-Glucose 6-phosphate (R01786, EC 2.7.1.2). Catalysed by glucokinase: Smed_3369.
2) alpha-D-Glucose 6-phosphate <=> D-Glucose 1-phosphate. D-Glucose 1-phosphate <=> alpha-D-Glucose 6-phosphate (R00959, EC 5.4.2.2). Catalysed by phosphoglucomutase: Smed_2743.
3) D-Glucose 1-phosphate <=> UDP-glucose. UTP + D-Glucose 1-phosphate <=> Diphosphate + UDP-glucose (R00289, EC 2.7.7.9). Catalysed by UTP--glucose-1-phosphate uridylyltransferase: Smed_4960, Smed_2707.

## UDP-Xyl/L-Ara biosynthesis, UDP-Glc => UDP-Xyl => UDP-L-Ala (module M00997, complete in this genome)
1) UDP-glucose => UDP-glucuronate. UDP-glucose + H2O + 2 NAD+ <=> UDP-glucuronate + 2 NADH + 2 H+ (R00286, EC 1.1.1.22). Catalysed by UDPglucose 6-dehydrogenase: Smed_0688.
2) UDP-glucuronate => UDP-D-xylose. UDP-glucuronate <=> UDP-D-xylose + CO2 (R01384, EC 4.1.1.35). Catalysed by UDP-glucuronate decarboxylase: Smed_3673, Smed_3893.
3) UDP-D-xylose <=> UDP-L-arabinose. UDP-L-arabinose <=> UDP-D-xylose (R01473, EC 5.1.3.5). Catalysed by UDP-arabinose 4-epimerase: Smed_3672.

## UDP-Galf biosynthesis, UDP-Glc => UDP-Galf (module M01004, complete in this genome)
1) UDP-glucose <=> UDP-alpha-D-galactose (R00291, EC 5.1.3.2). Catalysed by UDP-glucose 4-epimerase: Smed_0168, Smed_4998, Smed_4942, Smed_4808.
2) UDP-alpha-D-galactose <=> UDP-alpha-D-galactofuranose (R00505, EC 5.4.99.9). Catalysed by UDP-galactopyranose mutase: Smed_5685.

## GDP-Man biosynthesis, Fru-6P => GDP-Man (module M01000, complete in this genome)
1) D-Fructose 6-phosphate <=> D-Mannose 6-phosphate. D-Mannose 6-phosphate <=> D-Fructose 6-phosphate (R00772, EC 5.3.1.8). Catalysed by mannose-6-phosphate isomerase: Smed_2871.
2) D-Mannose 6-phosphate <=> D-Mannose 1-phosphate (R01818, EC 5.4.2.8). Catalysed by phosphomannomutase: Smed_4796.
3) D-Mannose 1-phosphate <=> GDP-mannose. GTP + D-Mannose 1-phosphate <=> Diphosphate + GDP-mannose (R00885, EC 2.7.7.13). Catalysed by mannose-1-phosphate guanylyltransferase: Smed_4795.

## UDP-MurNAc biosynthesis, anhMurNAc => UDP-MurNAc (module M00996, partly present)
1) 1,6-Anhydro-N-acetyl-beta-muramate => N-Acetylmuramic acid 6-phosphate. ATP + 1,6-Anhydro-N-acetyl-beta-muramate + H2O <=> ADP + N-Acetylmuramic acid 6-phosphate (R12755, EC 2.7.1.170). Catalysed by anhydro-N-acetylmuramic acid kinase: Smed_1472.
2) N-Acetylmuramic acid 6-phosphate => N-Acetylmuramate. Reaction R11785. No gene is listed for this step.
3) N-Acetylmuramate => N-Acetylmuramic acid alpha-1-phosphate. N-Acetylmuramate + ATP <=> N-Acetylmuramic acid alpha-1-phosphate + ADP (R11024, EC 2.7.1.221). Catalysed by N-acetylmuramate 1-kinase: Smed_3245.
4) N-Acetylmuramic acid alpha-1-phosphate => UDP-N-acetylmuramate. N-Acetylmuramic acid alpha-1-phosphate + UTP <=> UDP-N-acetylmuramate + Diphosphate (R11025, EC 2.7.7.99). Catalysed by N-acetyl-alpha-D-muramate 1-phosphate uridylyltransferase: Smed_3244.

## Further reactions
* N-Acetyl-D-glucosamine => N-Acetyl-D-glucosamine 6-phosphate. ATP + N-Acetyl-D-glucosamine <=> ADP + N-Acetyl-D-glucosamine 6-phosphate (R01201, EC 2.7.1.59). Catalysed by N-acetylglucosamine kinase: Smed_3412.
* UDP-glucuronate <=> UDP-D-galacturonate (R01385, EC 5.1.3.6). Catalysed by UDP-glucuronate 4-epimerase: Smed_0689.
* N-Acetyl-D-glucosamine 6-phosphate => D-Glucosamine 6-phosphate. N-Acetyl-D-glucosamine 6-phosphate + H2O <=> D-Glucosamine 6-phosphate + Acetate (R02059, EC 3.5.1.25). Catalysed by N-acetylglucosamine-6-phosphate deacetylase: Smed_3410.
* N-Acetyl-D-glucosamine => N-Acetyl-alpha-D-glucosamine 1-phosphate. N-Acetyl-D-glucosamine + ATP <=> N-Acetyl-alpha-D-glucosamine 1-phosphate + ADP (R08968, EC 2.7.1.162, 2.7.1.-). Catalysed by N-acetylmuramate 1-kinase: Smed_3245.
* D-Glucosamine => D-Glucosamine 6-phosphate. ATP + D-Glucosamine <=> ADP + D-Glucosamine 6-phosphate (R01961, EC 2.7.1.8). Catalysed by glucosamine kinase: Smed_3407.
* Chitobiose => N-Acetyl-D-glucosamine. Chitobiose + H2O <=> 2 N-Acetyl-D-glucosamine (R00022, EC 3.2.1.52). Catalysed by beta-N-acetylhexosaminidase: Smed_1160; hexosaminidase: Smed_4653.
* N-Acetylmuramic acid 6-phosphate <=> N-Acetyl-D-glucosamine 6-phosphate. (R)-Lactate + N-Acetyl-D-glucosamine 6-phosphate <=> N-Acetylmuramic acid 6-phosphate + H2O (R08555, EC 4.2.1.126). Catalysed by N-acetylmuramic acid 6-phosphate etherase: Smed_3406.
* alpha-D-Glucose 6-phosphate <=> beta-D-Fructose 6-phosphate (R02740, EC 5.3.1.9). Catalysed by glucose-6-phosphate isomerase: Smed_0109; glucose-6-phosphate isomerase, archaeal: Smed_2463.
* alpha-D-Glucose 6-phosphate <=> D-Fructose 6-phosphate (R13199, EC 5.3.1.9). Catalysed by glucose-6-phosphate isomerase: Smed_0109; glucose-6-phosphate isomerase, archaeal: Smed_2463.
* D-Glucose 1-phosphate <=> ADP-glucose. ATP + D-Glucose 1-phosphate <=> Diphosphate + ADP-glucose (R00948, EC 2.7.7.27). Catalysed by glucose-1-phosphate adenylyltransferase: Smed_2741.
* UDP-glucose => UDP-6-sulfoquinovose. UDP-glucose + Sulfite <=> UDP-6-sulfoquinovose + H2O (R05775, EC 3.13.1.1). Catalysed by UDP-sulfoquinovose synthase: Smed_2633.
* 1,4-beta-D-Xylan => D-Xylose. D-Xylose + 1,4-beta-D-Xylan <=> 1,4-beta-D-Xylan + H2O (R01433, EC 3.2.1.37). Catalysed by xylan 1,4-beta-xylosidase: Smed_1710.
* UDP-L-arabinose <=> UDP-L-arabinofuranose (R09009, EC 5.4.99.9). Catalysed by UDP-galactopyranose mutase: Smed_5685.
* Arabinan => L-Arabinose. Arabinan + H2O <=> Arabinan + L-Arabinose (R01762, EC 3.2.1.55). Catalysed by alpha-L-arabinofuranosidase: Smed_5583.
* D-Mannose => D-Mannose 6-phosphate. Protein N(pi)-phospho-L-histidine + D-Mannose <=> Protein histidine + D-Mannose 6-phosphate (R02630, EC 2.7.1.191). Catalysed by mannose PTS system EIIA component: Smed_3249.
* D-Fructose => D-Fructose 6-phosphate. ATP + D-Fructose <=> ADP + D-Fructose 6-phosphate (R00760, EC 2.7.1.4). Catalysed by fructokinase: Smed_0108, Smed_2873.

## Other genes on the map
* Smed_3832: dihydrodipicolinate synthetase [K01639; EC 4.1.3.3]
* Smed_4589: UDP-glucose 6-dehydrogenase [K13015; EC 1.1.1.136]
* Smed_4750: oxidoreductase domain protein [K13020; EC 1.1.1.335]
* Smed_4809: Glutamine--scyllo-inositol transaminase [K13010; EC 2.6.1.102]
* Smed_3888: NAD-dependent epimerase/dehydratase [K12454; EC 5.1.3.10]

## Modules complete in this genome
* UDP-Glc biosynthesis, Glc => UDP-Glc (M00549)
* UDP-GlcNAc biosynthesis, prokaryotes, Fru-6P => UDP-GlcNAc (M00909)
* UDP-MurNAc biosynthesis, Fru-6P => UDP-MurNAc (M00995)
* UDP-Xyl/L-Ara biosynthesis, UDP-Glc => UDP-Xyl => UDP-L-Ala (M00997)
* UDP-GlcA/GalA biosynthesis, UDP-Glc => UDP-GlcA => UDP-GalA (M00999)
* UDP-Galf biosynthesis, UDP-Glc => UDP-Galf (M01004)
* GDP-Man biosynthesis, Fru-6P => GDP-Man (M01000)
